Pathway: Phosphonate and phosphinate metabolism - Sardina pilchardus (sardine)
KEGG pathway spil00440
Organism: Sardina pilchardus (sardine) (Eukaryotes > Animals > Fishes > other Teleostei)
Genes are placed on KEGG's reference pathway by orthology. The organism may not use every step.
Class: Metabolism > Metabolism of other amino acids

[Reactions]
- CMP-2-aminoethylphosphonate => Diacylglyceryl-2-aminoethylphosphonate. CMP-2-aminoethylphosphonate + 1,2-Diacyl-sn-glycerol <=> CMP + Diacylglyceryl-2-aminoethylphosphonate (R04920, EC 2.7.8.1). Catalysed by ethanolaminephosphotransferase: selenoi (134097797); choline/ethanolamine phosphotransferase: 134087444, cept1b (134092946).
- N-Trimethyl-2-aminoethylphosphonate => CMP-N-trimethyl-2-aminoethylphosphonate. CTP + N-Trimethyl-2-aminoethylphosphonate <=> Diphosphate + CMP-N-trimethyl-2-aminoethylphosphonate (R02590, EC 2.7.7.15). Catalysed by choline-phosphate cytidylyltransferase: pcyt1ba (134066032), pcyt1aa (134069226), pcyt1bb (134080575), pcyt1ab (134099445).
- CMP-N-trimethyl-2-aminoethylphosphonate => Diacylglyceryl-N-trimethyl-2-aminoethylphosphonate. CMP-N-trimethyl-2-aminoethylphosphonate + 1,2-Diacyl-sn-glycerol <=> CMP + Diacylglyceryl-N-trimethyl-2-aminoethylphosphonate (R04922, EC 2.7.8.2). Catalysed by diacylglycerol cholinephosphotransferase: chpt1 (134062108); choline/ethanolamine phosphotransferase: 134087444, cept1b.
